One subsystem of AGORA2 Lactobacillus amylolyticus DSM 11664, a genome-scale metabolic model of Lactobacillus amylolyticus DSM 11664, version 2.01: 5 reactions and 4 genes.
Reactions are grouped by the subsystem they have in other AGORA2 strains.

1. NAD Kinase, EC 2.7.1.23
   ATP + NAD+ => ADP + H+ + NADP+  (cytoplasm)
   Genes: 585524.3.peg.1477

2. NAD kinase (dTTP), EC 2.7.1.23
   dTTP + NAD+ => dTDP + H+ + NADP+  (cytoplasm)
   Genes: 585524.3.peg.1477

3. NAPRTase, EC 2.4.2.11
   H+ + Nicotinate + 5-Phospho-alpha-D-ribose 1-diphosphate => Nicotinate D-ribonucleotide + Diphosphate  (cytoplasm)
   Genes: 585524.3.peg.1593

4. Nicotinate-Nucleotide Adenylyltransferase, EC 2.7.7.1, 2.7.7.18
   ATP + H+ + Nicotinate D-ribonucleotide => Deamino-NAD+ + Diphosphate  (cytoplasm)
   Genes: 585524.3.432.peg

5. NAD synthase (nh3), EC 6.3.1.5, 6.3.5.1
   ATP + Deamino-NAD+ + Ammonium => AMP + H+ + NAD+ + Diphosphate  (cytoplasm)
   Genes: 585524.3.1592.peg

Genes: 585524.3.peg.1477, 585524.3.1592.peg, 585524.3.peg.1593, 585524.3.432.peg

Subsystem: NAD metabolism